One subsystem of EMBL GEMs Chitinibacter tainanensis DSM 15459, a genome-scale metabolic model of Chitinibacter tainanensis DSM 15459: 28 reactions and 25 genes.
The model file names no subsystems; reactions are grouped by the subsystem or pathway that their identifiers have in BiGG, VMH, KEGG or MetaCyc, so a group may be only a fragment of its pathway.

- L-alanine-L-glutamate + H2O -> L-Alanine + L-Glutamate in the cytosol. L-alanyl-gamma-L-glutamate peptidase (EC 3.4.13.18), encoded by WP_028449509.1.
- H2O + Two disacharide linked murein units, pentapeptide crosslinked tetrapeptide (A2pm->D-ala) (middle of chain) -> Two linked disacharide pentapeptide and tetrapeptide murein units (uncrosslinked, middle of chain) in the periplasm. Murein D,D-endopeptidase (murein5px4p) (periplasm), encoded by WP_034618656.1 or WP_051258730.1.
- H2O + Three disacharide linked murein units (tetrapeptide crosslinked tetrapeptide (A2pm->D-ala) & tetrapeptide corsslinked tetrapeptide (A2pm->D-ala)) (middle of chain) -> Three disacharide linked murein units (tetrapeptide crosslinked tetrapeptide (A2pm->D-ala), one uncrosslinked tetrapaptide) (middle of chain) in the periplasm. Murein D,D-endopeptidase (murein4px4px4p) (periplasm), encoded by WP_034618656.1 or WP_051258730.1.
- Three disacharide linked murein units (tetrapeptide crosslinked tetrapeptide (A2pm->D-ala), one uncrosslinked tetrapaptide) (middle of chain) -> N-Acetyl-D-glucosamine(anhydrous)N-Acetylmuramyl-tetrapeptide + Two disacharide linked murein units, tetrapeptide corsslinked tetrapeptide (A2pm->D-ala) (middle of chain) in the periplasm. Murein lytic transglycosylase (murein4px4p4p) (periplasm), encoded by WP_034618968.1 or WP_051258688.1 or WP_051258888.1 or WP_051258904.1 or WP_051258934.1 or WP_084414420.1 or WP_084414747.1.
- N-Acetyl-D-glucosamine(anhydrous)N-Acetylmuramyl-tetrapeptide + H2O -> L-alanine-D-glutamate-meso-2,6-diaminoheptanedioate-D-alanine + N-Acetyl-D-glucosamine(anhydrous)N-Acetylmuramic acid in the periplasm. N-Acetyl-D-glucosamine(anhydrous)N-Acetylmuramyl-tetrapeptide amidase (periplasm), encoded by WP_051258738.1.
- ATP [cytosol] + H2O [cytosol] + L-alanine-D-glutamate-meso-2,6-diaminoheptanedioate-D-alanine [periplasm] -> L-alanine-D-glutamate-meso-2,6-diaminoheptanedioate-D-alanine [cytosol] + ADP [cytosol] + H+ [cytosol] + Phosphate [cytosol]. Tetrapeptide (LalaDgluMdapDala) transport via ABC system (periplasm), encoded by WP_028449963.1 and WP_028449964.1 and WP_028449965.1 and WP_028449966.1 and WP_051258918.1.
- L-alanine-D-glutamate-meso-2,6-diaminoheptanedioate-D-alanine + ATP + UDP-N-acetylmuramate -> ADP + H+ + Phosphate + UDP-N-acetylmuramoyl-L-alanyl-D-gamma-glutamyl-meso-2,6-diaminopimelate-D-alanine in the cytosol. UDP-N-acetylmuramate:L-alanyl-gamma-D-glutamyl-meso-diaminopimelate-D-alanine ligase, encoded by WP_028449889.1.
- H2O + UDP-N-acetylmuramoyl-L-alanyl-D-gamma-glutamyl-meso-2,6-diaminopimelate-D-alanine -> D-Alanine + UDP-N-acetylmuramoyl-L-alanyl-D-gamma-glutamyl-meso-2,6-diaminopimelate in the cytosol. UDP-N-acetylmuramoyl-L-alanyl-D-gamma-glutamyl-meso-2,6-diaminopimelate-D-alanine L,D-carboxypeptidase, no gene assigned.
- N-Acetyl-D-glucosamine(anhydrous)N-Acetylmuramic acid [periplasm] + H+ [periplasm] -> N-Acetyl-D-glucosamine(anhydrous)N-Acetylmuramic acid [cytosol] + H+ [cytosol]. GlcNAc-anhMurNAc transport in via proton symport (periplasm), encoded by WP_028448342.1.
- N-Acetyl-D-glucosamine(anhydrous)N-Acetylmuramic acid + H2O -> N-Acetyl-D-glucosamine + 1,6-anhydrous-N-Acetylmuramate in the cytosol. N-Acetyl-D-glucosamine(anhydrous)N-Acetylmuramyl beta -1,4-N-acetylglucosaminidase, encoded by WP_084414579.1.
- N-Acetyl-D-glucosamine + ATP -> N-Acetyl-D-glucosamine 6-phosphate + ADP + H+ in the cytosol. N-acetylglucosamine kinase (EC 2.7.1.59), no gene assigned.
- 1,6-anhydrous-N-Acetylmuramate + ATP + H2O -> N-acetylmuramate 6-phosphate + ADP + H+ in the cytosol. 1,6-anhydrous-N-Acetylmuramate kinase, encoded by WP_028449054.1.
- N-Acetyl-D-glucosamine(anhydrous)N-Acetylmuramyl-tetrapeptide [periplasm] + H+ [periplasm] -> N-Acetyl-D-glucosamine(anhydrous)N-Acetylmuramyl-tetrapeptide [cytosol] + H+ [cytosol]. GlcNAc-anhMurNAc tetrapeptide transport in via proton symport (periplasm), encoded by WP_028448342.1.
- N-Acetyl-D-glucosamine(anhydrous)N-Acetylmuramyl-tetrapeptide + H2O -> L-alanine-D-glutamate-meso-2,6-diaminoheptanedioate-D-alanine + N-Acetyl-D-glucosamine(anhydrous)N-Acetylmuramic acid in the cytosol. N-Acetyl-D-glucosamine(anhydrous)N-Acetylmuramyl-tetrapeptide amidase, encoded by WP_028450051.1.
- N-Acetyl-D-glucosamine(anhydrous)N-Acetylmuramyl-tetrapeptide + H2O -> N-Acetyl-D-glucosamine + 1,6-anhydrous-N-Acetylmuramyl-tetrapeptide in the cytosol. N-Acetyl-D-glucosamine(anhydrous)N-Acetylmuramyl-tetrapeptide beta -1,4-N-acetylglucosaminidase, encoded by WP_084414579.1.
- 1,6-anhydrous-N-Acetylmuramyl-tetrapeptide + H2O -> L-alanine-D-glutamate-meso-2,6-diaminoheptanedioate-D-alanine + 1,6-anhydrous-N-Acetylmuramate in the cytosol. Anhydrous-N-Acetylmuramyl-tetrapeptide amidase, encoded by WP_028450051.1.
- H2O + Two disacharide linked murein units, tetrapeptide corsslinked tetrapeptide (A2pm->D-ala) (middle of chain) -> Two linked disacharide tetrapeptide murein units (uncrosslinked, middle of chain) in the periplasm. Murein D,D-endopeptidase (murein4px4p) (periplasm), encoded by WP_034618656.1 or WP_051258730.1.
- Two linked disacharide tetrapeptide murein units (uncrosslinked, middle of chain) -> 2 N-Acetyl-D-glucosamine(anhydrous)N-Acetylmuramyl-tetrapeptide in the periplasm. Murein lytic transglycosylase (murein4p4p) (periplasm), encoded by WP_034618968.1 or WP_051258688.1 or WP_051258888.1 or WP_051258904.1 or WP_051258934.1 or WP_084414420.1 or WP_084414747.1.
- H2O + Two disacharide linked murein units, pentapeptide corsslinked tripeptide (A2pm->A2pm) (middle of chain) -> Two linked disacharide pentapeptide and tripeptide murein units (uncrosslinked, middle of chain) in the periplasm. Murein L,D-endopeptidase (murein5px3p) (periplasm), encoded by WP_028448308.1 or WP_028449619.1 or WP_034618982.1 or WP_051258637.1.
- Two linked disacharide tetrapeptide and tripeptide murein units (uncrosslinked, middle of chain) -> N-Acetyl-D-glucosamine(anhydrous)N-Acetylmuramyl-tripeptide + N-Acetyl-D-glucosamine(anhydrous)N-Acetylmuramyl-tetrapeptide in the periplasm. Murein lytic transglycosylase (murein4p3p) (periplasm), encoded by WP_034618968.1 or WP_051258688.1 or WP_051258888.1 or WP_051258904.1 or WP_051258934.1 or WP_084414420.1 or WP_084414747.1.
- N-Acetyl-D-glucosamine(anhydrous)N-Acetylmuramyl-tripeptide + H2O -> L-alanine-D-glutamate-meso-2,6-diaminoheptanedioate + N-Acetyl-D-glucosamine(anhydrous)N-Acetylmuramic acid in the periplasm. N-Acetyl-D-glucosamine(anhydrous)N-Acetylmuramyl-tripeptide amidase (periplasm), encoded by WP_051258738.1.
- ATP [cytosol] + H2O [cytosol] + L-alanine-D-glutamate-meso-2,6-diaminoheptanedioate [periplasm] -> L-alanine-D-glutamate-meso-2,6-diaminoheptanedioate [cytosol] + ADP [cytosol] + H+ [cytosol] + Phosphate [cytosol]. Tripeptide (LalaDgluMdap) transport via ABC system (periplasm), no gene assigned.
- L-alanine-D-glutamate-meso-2,6-diaminoheptanedioate + ATP + UDP-N-acetylmuramate -> ADP + H+ + Phosphate + UDP-N-acetylmuramoyl-L-alanyl-D-gamma-glutamyl-meso-2,6-diaminopimelate in the cytosol. UDP-N-acetylmuramate:L-alanyl-gamma-D-glutamyl-meso-diaminopimelate ligase, encoded by WP_028449889.1.
- N-Acetyl-D-glucosamine(anhydrous)N-Acetylmuramyl-tripeptide [periplasm] + H+ [periplasm] -> N-Acetyl-D-glucosamine(anhydrous)N-Acetylmuramyl-tripeptide [cytosol] + H+ [cytosol]. GlcNAc-anhMurNAc tripeptide transport in via proton symport (periplasm), encoded by WP_028448342.1.
- N-Acetyl-D-glucosamine(anhydrous)N-Acetylmuramyl-tripeptide + H2O -> L-alanine-D-glutamate-meso-2,6-diaminoheptanedioate + N-Acetyl-D-glucosamine(anhydrous)N-Acetylmuramic acid in the cytosol. N-Acetyl-D-glucosamine(anhydrous)N-Acetylmuramyl-tripeptide amidase, encoded by WP_028450051.1.
- N-Acetyl-D-glucosamine(anhydrous)N-Acetylmuramyl-tripeptide + H2O -> N-Acetyl-D-glucosamine + 1,6-anhydrous-N-Acetylmuramyl-tripeptide in the cytosol. N-Acetyl-D-glucosamine(anhydrous)N-Acetylmuramyl-tripeptide beta -1,4-N-acetylglucosaminidase, encoded by WP_084414579.1.
- 1,6-anhydrous-N-Acetylmuramyl-tripeptide + H2O -> L-alanine-D-glutamate-meso-2,6-diaminoheptanedioate + 1,6-anhydrous-N-Acetylmuramate in the cytosol. Anhydrous-N-Acetylmuramyl-tripeptide amidase, encoded by WP_028450051.1.
- Two linked disacharide tripeptide murein units (uncrosslinked, middle of chain) -> 2 N-Acetyl-D-glucosamine(anhydrous)N-Acetylmuramyl-tripeptide in the periplasm. Murein lytic transglycosylase (murein3p3p) (periplasm), encoded by WP_034618968.1 or WP_051258688.1 or WP_051258888.1 or WP_051258904.1 or WP_051258934.1 or WP_084414420.1 or WP_084414747.1.

Genes: WP_028449963.1, WP_028449964.1, WP_028449965.1, WP_028449966.1, WP_051258918.1, WP_028450051.1, WP_051258738.1, WP_084414579.1, WP_028448342.1, WP_028449054.1, WP_028449509.1, WP_034618656.1, WP_051258730.1, WP_028448308.1, WP_028449619.1, WP_034618982.1, WP_051258637.1, WP_034618968.1, WP_051258688.1, WP_051258888.1, WP_051258904.1, WP_051258934.1, WP_084414420.1, WP_084414747.1, WP_028449889.1

Subsystem: Murein Recycling